Nitrate reduction (assimilation) in Litchfieldia salsa

Class: Nitrogen metabolism. Proteins placed by automatic annotation (unreviewed entries).

Other members. Genes: SAMN05216565_102406 (A0A1H0RWY8), SAMN05216565_1123 (A0A1H0WKY3)
